MapMan bin: Lipid metabolism > glycerolipid biosynthesis > phosphatidylglycerol
Species: Arabidopsis thaliana
Database: MapMan bin assignment (PLAZA 5.0)
Identifier: 5.2.7
Parent bin: Lipid metabolism > glycerolipid biosynthesis
Child terms with annotated genes: Lipid metabolism > glycerolipid biosynthesis > phosphatidylglycerol > CDP-diacylglycerol synthase (5); Lipid metabolism > glycerolipid biosynthesis > phosphatidylglycerol > phosphatidylglycerophosphate synthase (PGPS) (2); Lipid metabolism > glycerolipid biosynthesis > phosphatidylglycerol > phosphatidylglycerophosphate phosphatase (PGPP) (1); Lipid metabolism > glycerolipid biosynthesis > phosphatidylglycerol > phosphatidylglycerophosphate phosphatase (PTPMT) (2)

Lipid metabolism > glycerolipid biosynthesis > phosphatidylglycerol > CDP-diacylglycerol synthase (5):
AT4G26770 CDS1 CDS2 CDS4 CDS5

Lipid metabolism > glycerolipid biosynthesis > phosphatidylglycerol > phosphatidylglycerophosphate synthase (PGPS) (2):
- PGP1 (phosphatidylglycerolphosphate synthase 1)
- PGPS2 (phosphatidylglycerolphosphate synthase 2)

Lipid metabolism > glycerolipid biosynthesis > phosphatidylglycerol > phosphatidylglycerophosphate phosphatase (PGPP) (1):
- AT3G58830 (haloacid dehalogenase (HAD) superfamily protein)

Lipid metabolism > glycerolipid biosynthesis > phosphatidylglycerol > phosphatidylglycerophosphate phosphatase (PTPMT) (2):
- AT5G56610 (Phosphotyrosine protein phosphatases superfamily protein)
- AT2G35680 (Phosphotyrosine protein phosphatases superfamily protein)
